One subsystem of Gut microbiome atlas model msp_1613, a genome-scale metabolic model of unclassified Selenomonadaceae (metagenomic species pangenome msp_1613): 7 reactions.
The model file names no subsystems; reactions are grouped by the subsystem or pathway that their identifiers have in BiGG, VMH, KEGG or MetaCyc, so a group may be only a fragment of its pathway.

1. ATP:D-glucose 6-phosphotransferase, EC 2.7.1.1, 2.7.1.2
   ATP + D-Glucose => ADP + D-glucose-6-phosphate  (cytosol)

2. myo-Inositol:NAD+ 2-oxidoreductase, EC 1.1.1.18
   NADH + H+ + 2-Inosose => NAD + L-Inositol  (cytosol)

3. 1D-myo-Inositol 3-phosphate phosphahydrolase, EC 3.1.3.25
   H2O + Inositol 3-phosphate => Phosphate + H+ + L-Inositol  (cytosol)

4. dTTP:alpha-D-glucose-1-phosphate thymidylyltransferase, EC 2.7.7.24, 2.7.7.33
   Glucose-1-phosphate + TTP <=> PPi + dTDPglucose  (cytosol)

5. dTDPglucose 4,6-hydro-lyase, EC 4.2.1.46
   dTDPglucose => H2O + dTDP-4-oxo-6-deoxy-D-glucose  (cytosol)

6. dTDP-4-dehydro-6-deoxy-D-glucose 3,5-epimerase, EC 5.1.3.13
   dTDP-4-oxo-6-deoxy-D-glucose <=> dTDP-4-oxo-L-rhamnose  (cytosol)

7. dTDP-6-deoxy-L-mannose:NADP+ 4-oxidoreductase, EC 1.1.1.133
   NADPH + H+ + dTDP-4-oxo-L-rhamnose => NADP + dTDP-rhamnose  (cytosol)

Subsystem: Streptomycin biosynthesis